Organism: Sorangium cellulosum So ce56. Proteins placed by automatic annotation (unreviewed entries).

Sub-pathway: thiamine phosphate from 4-amino-2-methyl-5-diphosphomethylpyrimidine and 4-methyl-5-(2-phosphoethyl)-thiazole
Step 1 of 1: thiamine phosphate synthase (EC 2.5.1.3). Genes: thiE1 (sce1789, A9FJE0)
  4-methyl-5-(2-phosphooxyethyl)-thiazole + 4-amino-2-methyl-5-(diphosphooxymethyl)pyrimidine + H(+) = thiamine phosphate + diphosphate [RHEA:22328]
  2-[(2R,5Z)-2-carboxy-4-methylthiazol-5(2H)-ylidene]ethyl phosphate + 4-amino-2-methyl-5-(diphosphooxymethyl)pyrimidine + 2 H(+) = thiamine phosphate + CO2 + diphosphate [RHEA:47844]
  2-(2-carboxy-4-methylthiazol-5-yl)ethyl phosphate + 4-amino-2-methyl-5-(diphosphooxymethyl)pyrimidine + 2 H(+) = thiamine phosphate + CO2 + diphosphate [RHEA:47848]

Sub-pathway: thiamine diphosphate from thiamine phosphate
Step 1 of 1: thiamine-phosphate kinase (EC 2.7.4.16). Genes: thiL (sce0384, A9GR51)
  thiamine phosphate + ATP = thiamine diphosphate + ADP [RHEA:15913]

Not placed at a step:
Member: phosphomethylpyrimidine synthase (EC 4.1.99.17). Genes: thiC (sce4250, A9EXI3)
  5-amino-1-(5-phospho-beta-D-ribosyl)imidazole + S-adenosyl-L-methionine = 4-amino-2-methyl-5-(phosphooxymethyl)pyrimidine + CO + 5'-deoxyadenosine + formate + L-methionine + 3 H(+) [RHEA:24840]
Other members. Genes: thiD (sce0656, A9EN30), goxB (sce8534, A9FZ29)

Pathway: thiamine diphosphate biosynthesis (cofactor biosynthesis) in Sorangium cellulosum So ce56.
